fumarase deficiency
Mus musculus, Rat Genome Database disease ontology annotations

An amino acid metabolic disorder characterized by metabolic acidosis, elevated levels of fumaric acid in the urine, early-onset hypotonia, profound psychomotor retardation, and brain abnormalities that has material basis in homozygous or compound heterozygous mutation in FH on 1q43.

Identifier: DOID:0111261
Synonyms: FMRD; fumarate hydratase deficiency; fumaric aciduria
Parent terms: is a autosomal recessive disease; is a Muscle Hypotonia; is a Psychomotor Disorders; is a amino acid metabolic disorder
Evidence codes: ISO sequence orthology

Genes annotated directly (1):
- Fh1 (fumarate hydratase 1): ISO from CTD; ISO from OMIM; ISO from ClinVar PMID:10896297
